Brucella melitensis CIT21
=========================

Carbohydrate-active enzymes of this genome, by CAZy family (locus or protein name [GenBank protein]).
Taxonomy ID: 29459
Lineage: cellular organisms; Bacteria; Pseudomonadati; Pseudomonadota; Alphaproteobacteria; Hyphomicrobiales; Brucellaceae; Brucella/Ochrobactrum group; Brucella; group; Brucella melitensis
Glycoside Hydrolases (GH) in 20 proteins; GlycosylTransferases (GT) in 30 proteins; Carbohydrate Esterases (CE) in 3 proteins; Carbohydrate-Binding Modules (CBM) in 2 proteins

GH3 (1): C1H22_04525 [AXX05557.1]
GH23 (4): C1H22_00350 [AXX04848.1]; C1H22_03355 [AXX05351.1]; C1H22_07335 [AXX06037.1]; C1H22_07690 [AXX06095.1]
GH26 (1): C1H22_16310 [AXX07739.1]
GH73 (1): C1H22_01305 [AXX05002.1]
GH102 (1): C1H22_10430 [AXX06550.1]
GH103 (4): C1H22_00165 [AXX04816.1]; C1H22_09175 [AXX06343.1]; C1H22_07360 [AXX06041.1]; C1H22_14125 [AXX07359.1]
GH108 (2): C1H22_05055 [AXX05646.1]; C1H22_04405 [AXX05535.1]
GH140 (1): C1H22_15775 [AXX07647.1]
GHnc (3): C1H22_06185 [AXX05836.1]; C1H22_14120 [AXX07358.1]; C1H22_13450 [AXX07245.1]
GT2 (6): C1H22_01675 [AXX05065.1]; C1H22_15755 [AXX07644.1]; C1H22_14295 [AXX07389.1]; C1H22_04800 [AXX05605.1]; C1H22_15740 [AXX07641.1]; C1H22_14430 [AXX07415.1]
GT4 (8): C1H22_02800 [AXX05260.1]; C1H22_02850 [AXX06699.1]; C1H22_15705 [AXX07634.1]; C1H22_05045 [AXX05644.1]; C1H22_15715 [AXX07636.1]; C1H22_04030 (fragment) [AXX05467.1]; C1H22_15710 [AXX07635.1]; C1H22_07640 [AXX06088.1]
GT19 (1): C1H22_05930 [AXX05792.1]
GT25 (2): C1H22_01795 [AXX05086.1]; C1H22_08135 [AXX06173.1]
GT25+GT121 (1): C1H22_03235 [AXX05330.1]
GT26 (1): C1H22_14285 [AXX07387.1]
GT28 (1): C1H22_07275 (MurG) [AXX06026.1]
GT30 (1): C1H22_14820 [AXX07483.1]
GT32 (1): C1H22_05750 [AXX05759.1]
GT51 (3): C1H22_03075 [AXX05301.1]; C1H22_04710 [AXX05590.1]; C1H22_08945 [AXX06308.1]
GT84+GH189+GH94 (1): C1H22_00570 [AXX04882.1]
GT119 (1): C1H22_07280 (FtsW) [AXX06027.1]
GTnc (2): C1H22_02120 [AXX05142.1]; C1H22_05040 [AXX05643.1]
CE4 (1): C1H22_01930 [AXX05108.1]
CE9 (1): C1H22_12260 (NagA) [AXX07053.1]
CE11 (1): C1H22_07240 [AXX06019.1]
CBM50 (2): C1H22_02365 [AXX05185.1]; C1H22_04575 [AXX05566.1]